Lipoate biosynthesis in Xenorhabdus nematophila AN61

Genome GCF_000953355.1 (Gammaproteobacteria); 2 of 3 orthologous groups present.

- LipA, Lipoate synthase (COG0320; EC 2.8.1.8): XNC2_RS05620 (WP_013183786.1, 321 aa)
- LipB, Lipoate-protein ligase B (COG0321; EC 2.3.1.181): XNC2_RS05625 (WP_013183787.1, 215 aa)
Not found in this genome: LplA (COG0095)
